# Thhalv10024980m.g targets

Organism: Eutrema salsugineum
Source: PlantRegMap
Method: promoter scan with the factor's binding motif, no further support

Genes with the motif in their promoter (364):
Thhalv10027243m.g, Thhalv10000046m.g, Thhalv10011914m.g, Thhalv10019836m.g, Thhalv10001290m.g, Thhalv10007895m.g, Thhalv10002685m.g, Thhalv10011517m.g, Thhalv10027648m.g, Thhalv10012483m.g, Thhalv10002338m.g, Thhalv10012636m.g, Thhalv10000847m.g, Thhalv10001876m.g, Thhalv10006426m.g, Thhalv10012106m.g, Thhalv10019564m.g, Thhalv10027987m.g, Thhalv10013692m.g, Thhalv10012576m.g, Thhalv10008119m.g, Thhalv10013222m.g, Thhalv10001308m.g, Thhalv10010036m.g, Thhalv10015941m.g,
Thhalv10006628m.g, Thhalv10025644m.g, Thhalv10012031m.g, Thhalv10027675m.g, Thhalv10022417m.g, Thhalv10004514m.g, Thhalv10015751m.g, Thhalv10019426m.g, Thhalv10018157m.g, Thhalv10005426m.g, Thhalv10005339m.g, Thhalv10014636m.g, Thhalv10004223m.g, Thhalv10005894m.g, Thhalv10015473m.g, Thhalv10027864m.g, Thhalv10012272m.g, Thhalv10026933m.g, Thhalv10000599m.g, Thhalv10023193m.g, Thhalv10027509m.g, Thhalv10009838m.g, Thhalv10019765m.g, Thhalv10000743m.g, Thhalv10028858m.g,
Thhalv10029122m.g, Thhalv10000195m.g, Thhalv10022030m.g, Thhalv10009864m.g, Thhalv10001214m.g, Thhalv10015345m.g, Thhalv10009578m.g, Thhalv10022984m.g, Thhalv10012218m.g, Thhalv10002203m.g, Thhalv10024482m.g, Thhalv10007103m.g, Thhalv10021683m.g, Thhalv10006772m.g, Thhalv10014071m.g, Thhalv10028311m.g, Thhalv10002391m.g, Thhalv10022613m.g, Thhalv10022962m.g, Thhalv10026964m.g, Thhalv10014007m.g, Thhalv10009320m.g, Thhalv10007053m.g, Thhalv10026334m.g, Thhalv10023492m.g,
Thhalv10004591m.g, Thhalv10006878m.g, Thhalv10002939m.g, Thhalv10026867m.g, Thhalv10014978m.g, Thhalv10012371m.g, Thhalv10020047m.g, Thhalv10024078m.g, Thhalv10004243m.g, Thhalv10002144m.g, Thhalv10005598m.g, Thhalv10023271m.g, Thhalv10010211m.g, Thhalv10028317m.g, Thhalv10017222m.g, Thhalv10001292m.g, Thhalv10001275m.g, Thhalv10024364m.g, Thhalv10016235m.g, Thhalv10026038m.g, Thhalv10028139m.g, Thhalv10008707m.g, Thhalv10023171m.g, Thhalv10015618m.g, Thhalv10006097m.g,
Thhalv10003075m.g, Thhalv10027408m.g, Thhalv10004239m.g, Thhalv10005354m.g, Thhalv10015489m.g, Thhalv10002798m.g, Thhalv10001245m.g, Thhalv10018609m.g, Thhalv10023194m.g, Thhalv10028365m.g, Thhalv10026767m.g, Thhalv10016037m.g, Thhalv10000449m.g, Thhalv10028321m.g, Thhalv10008165m.g, Thhalv10027413m.g, Thhalv10024759m.g, Thhalv10003502m.g, Thhalv10021769m.g, Thhalv10010560m.g, Thhalv10023108m.g, Thhalv10006033m.g, Thhalv10027079m.g, Thhalv10001635m.g, Thhalv10018072m.g,
Thhalv10023870m.g, Thhalv10020142m.g, Thhalv10027486m.g, Thhalv10028270m.g, Thhalv10001702m.g, Thhalv10016598m.g, Thhalv10029222m.g, Thhalv10018047m.g, Thhalv10001734m.g, Thhalv10006926m.g, Thhalv10006242m.g, Thhalv10004394m.g, Thhalv10000684m.g, Thhalv10013397m.g, Thhalv10017577m.g, Thhalv10019948m.g, Thhalv10011073m.g, Thhalv10006957m.g, Thhalv10023881m.g, Thhalv10021949m.g, Thhalv10000423m.g, Thhalv10009344m.g, Thhalv10007398m.g, Thhalv10016525m.g, Thhalv10016339m.g,
Thhalv10027505m.g, Thhalv10018500m.g, Thhalv10026855m.g, Thhalv10021265m.g, Thhalv10011740m.g, Thhalv10019089m.g, Thhalv10020714m.g, Thhalv10010008m.g, Thhalv10021936m.g, Thhalv10002311m.g, Thhalv10028331m.g, Thhalv10017783m.g, Thhalv10013528m.g, Thhalv10024430m.g, Thhalv10005706m.g, Thhalv10019783m.g, Thhalv10029123m.g, Thhalv10022380m.g, Thhalv10017856m.g, Thhalv10001208m.g, Thhalv10028703m.g, Thhalv10001221m.g, Thhalv10027634m.g, Thhalv10011058m.g, Thhalv10008860m.g,
Thhalv10001097m.g, Thhalv10016498m.g, Thhalv10004097m.g, Thhalv10021133m.g, Thhalv10027696m.g, Thhalv10013368m.g, Thhalv10007265m.g, Thhalv10011123m.g, Thhalv10021831m.g, Thhalv10001865m.g, Thhalv10017618m.g, Thhalv10029240m.g, Thhalv10018521m.g, Thhalv10025165m.g, Thhalv10010473m.g, Thhalv10008023m.g, Thhalv10026820m.g, Thhalv10004775m.g, Thhalv10011851m.g, Thhalv10019436m.g, Thhalv10014751m.g, Thhalv10019590m.g, Thhalv10008182m.g, Thhalv10010783m.g, Thhalv10023876m.g,
Thhalv10002197m.g, Thhalv10008546m.g, Thhalv10012387m.g, Thhalv10015308m.g, Thhalv10016840m.g, Thhalv10016229m.g, Thhalv10000456m.g, Thhalv10017125m.g, Thhalv10018520m.g, Thhalv10000433m.g, Thhalv10014117m.g, Thhalv10020440m.g, Thhalv10024348m.g, Thhalv10012542m.g, Thhalv10021760m.g, Thhalv10029056m.g, Thhalv10028127m.g, Thhalv10006667m.g, Thhalv10023798m.g, Thhalv10029484m.g, Thhalv10024365m.g, Thhalv10009818m.g, Thhalv10008362m.g, Thhalv10025815m.g, Thhalv10009541m.g,
Thhalv10019307m.g, Thhalv10022141m.g, Thhalv10023044m.g, Thhalv10022070m.g, Thhalv10005237m.g, Thhalv10029219m.g, Thhalv10001690m.g, Thhalv10021143m.g, Thhalv10014505m.g, Thhalv10010984m.g, Thhalv10006451m.g, Thhalv10003827m.g, Thhalv10023198m.g, Thhalv10026455m.g, Thhalv10013249m.g, Thhalv10027098m.g, Thhalv10009927m.g, Thhalv10003114m.g, Thhalv10025897m.g, Thhalv10018976m.g, Thhalv10003372m.g, Thhalv10024082m.g, Thhalv10016601m.g, Thhalv10013345m.g, Thhalv10008929m.g,
Thhalv10005669m.g, Thhalv10002858m.g, Thhalv10016166m.g, Thhalv10010701m.g, Thhalv10028375m.g, Thhalv10002675m.g, Thhalv10020487m.g, Thhalv10009803m.g, Thhalv10002245m.g, Thhalv10008160m.g, Thhalv10024200m.g, Thhalv10009877m.g, Thhalv10004854m.g, Thhalv10016468m.g, Thhalv10005659m.g, Thhalv10027957m.g, Thhalv10024224m.g, Thhalv10003540m.g, Thhalv10006346m.g, Thhalv10004596m.g, Thhalv10002821m.g, Thhalv10027310m.g, Thhalv10004207m.g, Thhalv10008609m.g, Thhalv10024943m.g,
Thhalv10002930m.g, Thhalv10011856m.g, Thhalv10002275m.g, Thhalv10000707m.g, Thhalv10019578m.g, Thhalv10003127m.g, Thhalv10011332m.g, Thhalv10004440m.g, Thhalv10006747m.g, Thhalv10009540m.g, Thhalv10015461m.g, Thhalv10026628m.g, Thhalv10003491m.g, Thhalv10008115m.g, Thhalv10019459m.g, Thhalv10015976m.g, Thhalv10002507m.g, Thhalv10002498m.g, Thhalv10027106m.g, Thhalv10001266m.g, Thhalv10004274m.g, Thhalv10028069m.g, Thhalv10016366m.g, Thhalv10024545m.g, Thhalv10012646m.g,
Thhalv10012356m.g, Thhalv10013022m.g, Thhalv10001139m.g, Thhalv10011016m.g, Thhalv10025683m.g, Thhalv10009704m.g, Thhalv10009583m.g, Thhalv10013469m.g, Thhalv10001976m.g, Thhalv10025156m.g, Thhalv10027406m.g, Thhalv10027244m.g, Thhalv10004033m.g, Thhalv10015409m.g, Thhalv10005831m.g, Thhalv10020757m.g, Thhalv10015900m.g, Thhalv10015576m.g, Thhalv10018016m.g, Thhalv10023749m.g, Thhalv10026858m.g, Thhalv10016031m.g, Thhalv10006013m.g, Thhalv10027834m.g, Thhalv10000384m.g,
Thhalv10024183m.g, Thhalv10007221m.g, Thhalv10002946m.g, Thhalv10024260m.g, Thhalv10015849m.g, Thhalv10018682m.g, Thhalv10021493m.g, Thhalv10009796m.g, Thhalv10009273m.g, Thhalv10005246m.g, Thhalv10022057m.g, Thhalv10023943m.g, Thhalv10014205m.g, Thhalv10009508m.g, Thhalv10014999m.g, Thhalv10000517m.g, Thhalv10021716m.g, Thhalv10007777m.g, Thhalv10017580m.g, Thhalv10028628m.g, Thhalv10005284m.g, Thhalv10019527m.g, Thhalv10007256m.g, Thhalv10000995m.g, Thhalv10021102m.g,
Thhalv10019847m.g, Thhalv10004315m.g, Thhalv10020500m.g, Thhalv10021889m.g, Thhalv10002046m.g, Thhalv10027929m.g, Thhalv10013119m.g, Thhalv10000562m.g, Thhalv10024866m.g, Thhalv10021928m.g, Thhalv10023588m.g, Thhalv10003071m.g, Thhalv10002233m.g, Thhalv10007918m.g
